Type VI secretion system in Curtobacterium flaccumfaciens pv. flaccumfaciens BRIP 70614

Genome GCF_017909455.1 (Actinomycetota); 1 of 25 orthologous groups present.

- Fha1, Type VI secretion system component, contains N-terminal FHA domain (COG3456): JG550_RS10855 (WP_209131823.1, 850 aa)
Not found in this genome: TssA (COG3515), TssB (COG3516), TssC (COG3517), TssD (COG3157), TssE (COG3518), TssF (COG3519), TssG (COG3520), TssI (COG3501), TssJ (COG3521), TssK (COG3522), TssL (COG3455), TssM (COG3523), TssN (COG6047), TssO (COG6048), PAAR (COG4104), TagF (COG3913), TagJ (COG4455), TagO (COG6040), Tai4 (COG6045), Tsi6 (COG6042), Tsi6 (COG6043), TsiV (COG6046), Tae4 (COG6044), VasL (COG6041)
